Organism: Haliscomenobacter hydrossis DSM 1100. Proteins placed by automatic annotation (unreviewed entries).

Sub-pathway: ADP-L-glycero-beta-D-manno-heptose from D-glycero-beta-D-manno-heptose 7-phosphate
Step 4 of 4: ADP-glyceromanno-heptose 6-epimerase (EC 5.1.3.20). Genes: hldD (Halhy_0421, F4KY69)
  ADP-D-glycero-beta-D-manno-heptose = ADP-L-glycero-beta-D-manno-heptose [RHEA:17577]

Pathway: ADP-L-glycero-beta-D-manno-heptose biosynthesis (nucleotide-sugar biosynthesis) in Haliscomenobacter hydrossis DSM 1100.
